Pantothenate/CoA biosynthesis in Haemophilus ducreyi 35000HP

Genome GCF_000007945.1 (Gammaproteobacteria); 5 of 13 orthologous groups present.

- GadA, Aspartate 1-decarboxylase (COG0076; EC 4.1.1.11): HD_RS02950 (WP_010944691.1, 511 aa)
  L-aspartate + H(+) = beta-alanine + CO2
- CoaA, Pantothenate kinase (COG1072; EC 2.7.1.33): HD_RS00265 (WP_010944125.1, 316 aa)
  (R)-pantothenate + ATP = (R)-4'-phosphopantothenate + ADP + H(+)
- CoaBC, Phosphopantothenoylcysteine synthetase (COG0452; EC 4.1.1.36;EC 6.3.2.5): HD_RS02975 (WP_010944697.1, 414 aa)
  N-[(R)-4-phosphopantothenoyl]-L-cysteine + H(+) = (R)-4'-phosphopantetheine + CO2; (R)-4'-phosphopantothenate + L-cysteine + CTP = N-[(R)-4-phosphopantothenoyl]-L-cysteine + CMP + diphosphate + H(+)
- CoaD, Phosphopantetheine adenylyltransferase (COG0669; EC 2.7.7.3): HD_RS01885 (WP_010944468.1, 161 aa)
  (R)-4'-phosphopantetheine + ATP + H(+) = 3'-dephospho-CoA + diphosphate
- CoaE, Dephospho-CoA kinase (COG0237; EC 2.7.1.24): HD_RS04645 (WP_010945039.1, 205 aa)
  3'-dephospho-CoA + ATP = ADP + CoA + H(+)
Not found in this genome: PanB (COG0413), PanE (COG1893), PanD (COG0853), PanC (COG0414), aPPS (COG1701), PanK (COG5146), PoK (COG1829), CAB4 (COG1019)
